Pathway: Tryptophan metabolism - Domibacillus sp. DTU_2020_1001157_1_SI_ALB_TIR_016
KEGG pathway dom00380
Organism: Domibacillus sp. DTU_2020_1001157_1_SI_ALB_TIR_016 (Prokaryotes > Bacteria > Bacilli > Domibacillus)
Derived from the reference map by orthology, which does not show that the pathway is active here.
Class: Metabolism > Amino acid metabolism

Reactions
L-Tryptophan => L-Formylkynurenine. L-Tryptophan + Oxygen <=> L-Formylkynurenine (R00678, EC 1.13.11.11). Catalysed by tryptophan 2,3-dioxygenase: kynA (RRU94_17920).
L-Formylkynurenine => L-Kynurenine. L-Formylkynurenine + H2O <=> Formate + L-Kynurenine (R01959, EC 3.5.1.9). Catalysed by arylformamidase: kynB (RRU94_17915).
3-Hydroxy-L-kynurenine => 3-Hydroxyanthranilate. 3-Hydroxy-L-kynurenine + H2O <=> 3-Hydroxyanthranilate + L-Alanine (R02668, EC 3.7.1.3). Catalysed by kynureninase: kynU (RRU94_17930).
Anthranilate => 3-Hydroxyanthranilate. Anthranilate + FADH2 + Oxygen <=> 3-Hydroxyanthranilate + FAD + H2O (R09517, EC 1.14.14.8). Catalysed by FAD reductase [NAD(P)H]: RRU94_06045, RRU94_18790.
3-Hydroxyanthranilate => Cinnavalininate. 2 3-Hydroxyanthranilate + 4 Oxygen <=> Cinnavalininate + 2 Superoxide + 2 Hydrogen peroxide + 2 H+ (R02670, EC 1.11.1.6). Catalysed by catalase: RRU94_20790, RRU94_22255, katA (RRU94_24080), RRU94_24110.
(Indol-3-yl)acetamide => Indole-3-acetate. (Indol-3-yl)acetamide + H2O <=> Indole-3-acetate + Ammonia (R03096, EC 3.5.1.4). Catalysed by amidase: RRU94_00305, RRU94_22395.
3-Indoleacetonitrile => Indole-3-acetate. 3-Indoleacetonitrile + 2 H2O <=> Indole-3-acetate + Ammonia (R03093, EC 3.5.5.1). Catalysed by nitrilase: RRU94_03300.
L-Formylkynurenine => Formylanthranilate. L-Formylkynurenine + H2O <=> Formylanthranilate + L-Alanine (R03936, EC 3.7.1.3). Catalysed by kynureninase: kynU.
Formylanthranilate => Anthranilate. Formylanthranilate + H2O <=> Formate + Anthranilate (R00988, EC 3.5.1.9). Catalysed by arylformamidase: kynB.
L-Kynurenine => Anthranilate. L-Kynurenine + H2O <=> Anthranilate + L-Alanine (R00987, EC 3.7.1.3). Catalysed by kynureninase: kynU.
2-Oxoadipate => Glutaryl-CoA. 2-Oxoadipate + CoA + NAD+ <=> Glutaryl-CoA + CO2 + NADH + H+ (R01933, EC 1.2.1.-). Catalysed by dihydrolipoyl dehydrogenase: lpdA (RRU94_09390), lpdA (RRU94_14750), lpdA (RRU94_20295); 2-oxoglutarate dehydrogenase E2 component (dihydrolipoamide succinyltransferase): odhB (RRU94_16415).
Acetoacetyl-CoA => Acetyl-CoA. 2 Acetyl-CoA <=> CoA + Acetoacetyl-CoA (R00238, EC 2.3.1.9). Catalysed by acetyl-CoA C-acetyltransferase: RRU94_04740, RRU94_16525.
5-Hydroxy-N-formylkynurenine => 5-Hydroxykynurenine. 5-Hydroxy-N-formylkynurenine + H2O <=> 5-Hydroxykynurenine + Formate (R04911, EC 3.5.1.9). Catalysed by arylformamidase: kynB.
Melatonin => 6-Hydroxymelatonin. Melatonin + [Reduced NADPH---hemoprotein reductase] + Oxygen <=> 6-Hydroxymelatonin + [Oxidized NADPH---hemoprotein reductase] + H2O (R03629, EC 1.14.14.1). Catalysed by cytochrome P450 / NADPH-cytochrome P450 reductase: RRU94_03885.
